# Protein homeostasis > autophagy > phagophore expansion > ATG8-phosphatidylethanolamine conjugation system > ubiquitin-fold protein (ATG8)

Organism: Phyllostachys edulis
Source: MapMan bin assignment (PLAZA 5.0)

Genes assigned to this bin (6):
PH02Gene01840, PH02Gene12244, PH02Gene12751, PH02Gene25011, PH02Gene34359, PH02Gene48672

Identifier: 19.3.3.4.1
Parent bin: Protein homeostasis > autophagy > phagophore expansion > ATG8-phosphatidylethanolamine conjugation system
